Thiamine diphosphate biosynthesis in Gracilinema caldarium DSM 7334

Class: Cofactor biosynthesis. Proteins placed by automatic annotation (unreviewed entries).

Sub-pathway: 4-methyl-5-(2-phosphoethyl)-thiazole from 5-(2-hydroxyethyl)-4-methylthiazole
Step 1 of 1: hydroxyethylthiazole kinase (EC 2.7.1.50). Genes: thiM (Spica_0171, F8EWV3)
  5-(2-hydroxyethyl)-4-methylthiazole + ATP = 4-methyl-5-(2-phosphooxyethyl)-thiazole + ADP + H(+) [RHEA:24212]

Sub-pathway: thiamine phosphate from 4-amino-2-methyl-5-diphosphomethylpyrimidine and 4-methyl-5-(2-phosphoethyl)-thiazole
Step 1 of 1: thiamine phosphate synthase (EC 2.5.1.3). Genes: thiE (Spica_0172, F8EWV4)
  2-(2-carboxy-4-methylthiazol-5-yl)ethyl phosphate + 4-amino-2-methyl-5-(diphosphooxymethyl)pyrimidine + 2 H(+) = thiamine phosphate + CO2 + diphosphate [RHEA:47848]
  4-methyl-5-(2-phosphooxyethyl)-thiazole + 4-amino-2-methyl-5-(diphosphooxymethyl)pyrimidine + H(+) = thiamine phosphate + diphosphate [RHEA:22328]
  2-[(2R,5Z)-2-carboxy-4-methylthiazol-5(2H)-ylidene]ethyl phosphate + 4-amino-2-methyl-5-(diphosphooxymethyl)pyrimidine + 2 H(+) = thiamine phosphate + CO2 + diphosphate [RHEA:47844]

Not placed at a step:
Member: tRNA uracil 4-sulfurtransferase (EC 2.8.1.4). Genes: thiI (Spica_1317, F8F2R9)
  [ThiI sulfur-carrier protein]-S-sulfanyl-L-cysteine + a uridine in tRNA + 2 reduced [2Fe-2S]-[ferredoxin] + ATP + H(+) = [ThiI sulfur-carrier protein]-L-cysteine + a 4-thiouridine in tRNA + 2 oxidized [2Fe-2S]-[ferredoxin] + AMP + diphosphate [RHEA:24176]
  [ThiS sulfur-carrier protein]-C-terminal Gly-Gly-AMP + S-sulfanyl-L-cysteinyl-[cysteine desulfurase] + AH2 = [ThiS sulfur-carrier protein]-C-terminal-Gly-aminoethanethioate + L-cysteinyl-[cysteine desulfurase] + A + AMP + 2 H(+) [RHEA:43340]
